Organism: Gallus gallus

Ligands in cell-cell communication lists:
SPARC (SPARC): listed by ConnectomeDB2025; inferred from the human pair; PMID 17178915

Receptor: VCAM1